Phospholipid metabolism in Legionella lansingensis

Class: Lipid metabolism. Proteins placed by automatic annotation (unreviewed entries).

Member: acyl phosphate:glycerol-3-phosphate acyltransferase (EC 2.3.1.275). Genes: plsY (Llan_0671, A0A0W0VV20)
  an acyl phosphate + sn-glycerol 3-phosphate = a 1-acyl-sn-glycero-3-phosphate + phosphate [RHEA:34075]
Member: phosphate acyltransferase (EC 2.3.1.274). Genes: plsX (Llan_1245, A0A0W0VQ24)
  a fatty acyl-[ACP] + phosphate = an acyl phosphate + holo-[ACP] [RHEA:42292]
